Pathway: Fatty acid biosynthesis - Dolichospermum heterosporum
KEGG pathway dht00061
Organism: Dolichospermum heterosporum (Prokaryotes > Bacteria > Cyanobacteriota > Dolichospermum)
Derived from the reference map by orthology, which does not show that the pathway is active here.
Class: Metabolism > Lipid metabolism

[Fatty acid biosynthesis, elongation (module M00083, complete in this genome)]
1. Acetyl-[acyl-carrier protein] + Malonyl-[acyl-carrier protein] => Acetoacetyl-[acp]. Acetyl-[acyl-carrier protein] + Malonyl-[acyl-carrier protein] <=> Acetoacetyl-[acp] + CO2 + Acyl-carrier protein (R04355, EC 2.3.1.179). Catalysed by 3-oxoacyl-[acyl-carrier-protein] synthase II: fabF (NG743_10345), NG743_17915.
2. Acetoacetyl-[acp] <=> (3R)-3-Hydroxybutanoyl-[acyl-carrier protein]. (3R)-3-Hydroxybutanoyl-[acyl-carrier protein] + NADP+ <=> Acetoacetyl-[acp] + NADPH + H+ (R04533, EC 1.1.1.100). Catalysed by 3-oxoacyl-[acyl-carrier protein] reductase: fabG (NG743_08370), NG743_14030, NG743_20790, NG743_22465.
3. (3R)-3-Hydroxybutanoyl-[acyl-carrier protein] <=> But-2-enoyl-[acyl-carrier protein]. (3R)-3-Hydroxybutanoyl-[acyl-carrier protein] <=> But-2-enoyl-[acyl-carrier protein] + H2O (R04428, EC 4.2.1.59). Catalysed by 3-hydroxyacyl-[acyl-carrier-protein] dehydratase: fabZ (NG743_03535).
4. But-2-enoyl-[acyl-carrier protein] <=> Butyryl-[acp]. Butyryl-[acp] + NAD+ <=> But-2-enoyl-[acyl-carrier protein] + NADH + H+ (R04429, EC 1.3.1.9). Catalysed by enoyl-[acyl-carrier protein] reductase I: fabI (NG743_25890). Alternatively: Butyryl-[acp] + NADP+ <=> But-2-enoyl-[acyl-carrier protein] + NADPH + H+ (R04430, EC 1.3.1.10). Catalysed by enoyl-[acyl-carrier protein] reductase I: fabI.
5. Butyryl-[acp] + Malonyl-[acyl-carrier protein] => 3-Oxohexanoyl-[acp]. Butyryl-[acp] + Malonyl-[acyl-carrier protein] <=> 3-Oxohexanoyl-[acp] + CO2 + Acyl-carrier protein (R04952, EC 2.3.1.179). Catalysed by 3-oxoacyl-[acyl-carrier-protein] synthase II: fabF, NG743_17915.
6. 3-Oxohexanoyl-[acp] <=> (3R)-3-Hydroxyhexanoyl-[acyl-carrier protein]. (3R)-3-Hydroxyhexanoyl-[acyl-carrier protein] + NADP+ <=> 3-Oxohexanoyl-[acp] + NADPH + H+ (R04953, EC 1.1.1.100). Catalysed by 3-oxoacyl-[acyl-carrier protein] reductase: fabG, NG743_14030, NG743_20790, NG743_22465.
7. (3R)-3-Hydroxyhexanoyl-[acyl-carrier protein] <=> trans-Hex-2-enoyl-[acp]. (3R)-3-Hydroxyhexanoyl-[acyl-carrier protein] <=> trans-Hex-2-enoyl-[acp] + H2O (R04954, EC 4.2.1.59). Catalysed by 3-hydroxyacyl-[acyl-carrier-protein] dehydratase: fabZ.
8. trans-Hex-2-enoyl-[acp] <=> Hexanoyl-[acp]. Hexanoyl-[acp] + NAD+ <=> trans-Hex-2-enoyl-[acp] + NADH + H+ (R04955, EC 1.3.1.9). Catalysed by enoyl-[acyl-carrier protein] reductase I: fabI. Alternatively: Hexanoyl-[acp] + NADP+ <=> trans-Hex-2-enoyl-[acp] + NADPH + H+ (R04956, EC 1.3.1.10). Catalysed by enoyl-[acyl-carrier protein] reductase I: fabI.
9. Hexanoyl-[acp] + Malonyl-[acyl-carrier protein] => 3-Oxooctanoyl-[acp]. Hexanoyl-[acp] + Malonyl-[acyl-carrier protein] <=> 3-Oxooctanoyl-[acp] + CO2 + Acyl-carrier protein (R04957, EC 2.3.1.179). Catalysed by 3-oxoacyl-[acyl-carrier-protein] synthase II: fabF, NG743_17915.
10. 3-Oxooctanoyl-[acp] <=> (3R)-3-Hydroxyoctanoyl-[acyl-carrier protein]. (3R)-3-Hydroxyoctanoyl-[acyl-carrier protein] + NADP+ <=> 3-Oxooctanoyl-[acp] + NADPH + H+ (R04536, EC 1.1.1.100). Catalysed by 3-oxoacyl-[acyl-carrier protein] reductase: fabG, NG743_14030, NG743_20790, NG743_22465.
11. (3R)-3-Hydroxyoctanoyl-[acyl-carrier protein] <=> trans-Oct-2-enoyl-[acp]. (3R)-3-Hydroxyoctanoyl-[acyl-carrier protein] <=> trans-Oct-2-enoyl-[acp] + H2O (R04537, EC 4.2.1.59). Catalysed by 3-hydroxyacyl-[acyl-carrier-protein] dehydratase: fabZ.
12. trans-Oct-2-enoyl-[acp] <=> Octanoyl-[acp]. Octanoyl-[acp] + NAD+ <=> trans-Oct-2-enoyl-[acp] + NADH + H+ (R04958, EC 1.3.1.9). Catalysed by enoyl-[acyl-carrier protein] reductase I: fabI. Alternatively: Octanoyl-[acp] + NADP+ <=> trans-Oct-2-enoyl-[acp] + NADPH + H+ (R04959, EC 1.3.1.10). Catalysed by enoyl-[acyl-carrier protein] reductase I: fabI.
13. Octanoyl-[acp] + Malonyl-[acyl-carrier protein] => 3-Oxodecanoyl-[acp]. Octanoyl-[acp] + Malonyl-[acyl-carrier protein] <=> 3-Oxodecanoyl-[acp] + CO2 + Acyl-carrier protein (R04960, EC 2.3.1.179). Catalysed by 3-oxoacyl-[acyl-carrier-protein] synthase II: fabF, NG743_17915.
14. 3-Oxodecanoyl-[acp] <=> (3R)-3-Hydroxydecanoyl-[acyl-carrier protein]. (3R)-3-Hydroxydecanoyl-[acyl-carrier protein] + NADP+ <=> 3-Oxodecanoyl-[acp] + NADPH (R04534, EC 1.1.1.100). Catalysed by 3-oxoacyl-[acyl-carrier protein] reductase: fabG, NG743_14030, NG743_20790, NG743_22465.
15. (3R)-3-Hydroxydecanoyl-[acyl-carrier protein] <=> trans-Dec-2-enoyl-[acp]. (3R)-3-Hydroxydecanoyl-[acyl-carrier protein] <=> trans-Dec-2-enoyl-[acp] + H2O (R04535, EC 4.2.1.59). Catalysed by 3-hydroxyacyl-[acyl-carrier-protein] dehydratase: fabZ.
16. trans-Dec-2-enoyl-[acp] <=> Decanoyl-[acp]. Decanoyl-[acp] + NAD+ <=> trans-Dec-2-enoyl-[acp] + NADH + H+ (R04961, EC 1.3.1.9). Catalysed by enoyl-[acyl-carrier protein] reductase I: fabI. Alternatively: Decanoyl-[acp] + NADP+ <=> trans-Dec-2-enoyl-[acp] + NADPH + H+ (R04962, EC 1.3.1.10). Catalysed by enoyl-[acyl-carrier protein] reductase I: fabI.
17. Decanoyl-[acp] + Malonyl-[acyl-carrier protein] => 3-Oxododecanoyl-[acp]. Decanoyl-[acp] + Malonyl-[acyl-carrier protein] <=> 3-Oxododecanoyl-[acp] + CO2 + Acyl-carrier protein (R04963, EC 2.3.1.179). Catalysed by 3-oxoacyl-[acyl-carrier-protein] synthase II: fabF, NG743_17915.
18. 3-Oxododecanoyl-[acp] <=> (3R)-3-Hydroxydodecanoyl-[acyl-carrier protein]. (3R)-3-Hydroxydodecanoyl-[acyl-carrier protein] + NADP+ <=> 3-Oxododecanoyl-[acp] + NADPH + H+ (R04964, EC 1.1.1.100). Catalysed by 3-oxoacyl-[acyl-carrier protein] reductase: fabG, NG743_14030, NG743_20790, NG743_22465.
19. (3R)-3-Hydroxydodecanoyl-[acyl-carrier protein] <=> trans-Dodec-2-enoyl-[acp]. (3R)-3-Hydroxydodecanoyl-[acyl-carrier protein] <=> trans-Dodec-2-enoyl-[acp] + H2O (R04965, EC 4.2.1.59). Catalysed by 3-hydroxyacyl-[acyl-carrier-protein] dehydratase: fabZ.
20. trans-Dodec-2-enoyl-[acp] <=> Dodecanoyl-[acyl-carrier protein]. Dodecanoyl-[acyl-carrier protein] + NAD+ <=> trans-Dodec-2-enoyl-[acp] + NADH + H+ (R04724, EC 1.3.1.9). Catalysed by enoyl-[acyl-carrier protein] reductase I: fabI. Alternatively: Dodecanoyl-[acyl-carrier protein] + NADP+ <=> trans-Dodec-2-enoyl-[acp] + NADPH + H+ (R04725, EC 1.3.1.10). Catalysed by enoyl-[acyl-carrier protein] reductase I: fabI.
21. Dodecanoyl-[acyl-carrier protein] + Malonyl-[acyl-carrier protein] => 3-Oxotetradecanoyl-[acp]. Dodecanoyl-[acyl-carrier protein] + Malonyl-[acyl-carrier protein] <=> 3-Oxotetradecanoyl-[acp] + CO2 + Acyl-carrier protein (R04726, EC 2.3.1.179). Catalysed by 3-oxoacyl-[acyl-carrier-protein] synthase II: fabF, NG743_17915.
22. 3-Oxotetradecanoyl-[acp] <=> (3R)-3-Hydroxytetradecanoyl-[acyl-carrier protein]. (3R)-3-Hydroxytetradecanoyl-[acyl-carrier protein] + NADP+ <=> 3-Oxotetradecanoyl-[acp] + NADPH + H+ (R04566, EC 1.1.1.100). Catalysed by 3-oxoacyl-[acyl-carrier protein] reductase: fabG, NG743_14030, NG743_20790, NG743_22465.
23. (3R)-3-Hydroxytetradecanoyl-[acyl-carrier protein] <=> trans-Tetradec-2-enoyl-[acp]. (3R)-3-Hydroxytetradecanoyl-[acyl-carrier protein] <=> trans-Tetradec-2-enoyl-[acp] + H2O (R04568, EC 4.2.1.59). Catalysed by 3-hydroxyacyl-[acyl-carrier-protein] dehydratase: fabZ.
24. trans-Tetradec-2-enoyl-[acp] <=> Tetradecanoyl-[acp]. Tetradecanoyl-[acp] + NAD+ <=> trans-Tetradec-2-enoyl-[acp] + NADH + H+ (R04966, EC 1.3.1.9). Catalysed by enoyl-[acyl-carrier protein] reductase I: fabI. Alternatively: Tetradecanoyl-[acp] + NADP+ <=> trans-Tetradec-2-enoyl-[acp] + NADPH + H+ (R04967, EC 1.3.1.10). Catalysed by enoyl-[acyl-carrier protein] reductase I: fabI.
25. Tetradecanoyl-[acp] + Malonyl-[acyl-carrier protein] => 3-Oxohexadecanoyl-[acp]. Tetradecanoyl-[acp] + Malonyl-[acyl-carrier protein] <=> 3-Oxohexadecanoyl-[acp] + CO2 + Acyl-carrier protein (R04968, EC 2.3.1.179). Catalysed by 3-oxoacyl-[acyl-carrier-protein] synthase II: fabF, NG743_17915.
26. 3-Oxohexadecanoyl-[acp] <=> (3R)-3-Hydroxypalmitoyl-[acyl-carrier protein]. (3R)-3-Hydroxypalmitoyl-[acyl-carrier protein] + NADP+ <=> 3-Oxohexadecanoyl-[acp] + NADPH + H+ (R04543, EC 1.1.1.100). Catalysed by 3-oxoacyl-[acyl-carrier protein] reductase: fabG, NG743_14030, NG743_20790, NG743_22465.
27. (3R)-3-Hydroxypalmitoyl-[acyl-carrier protein] <=> trans-Hexadec-2-enoyl-[acp]. (3R)-3-Hydroxypalmitoyl-[acyl-carrier protein] <=> trans-Hexadec-2-enoyl-[acp] + H2O (R04544, EC 4.2.1.59). Catalysed by 3-hydroxyacyl-[acyl-carrier-protein] dehydratase: fabZ.
28. trans-Hexadec-2-enoyl-[acp] <=> Hexadecanoyl-[acp]. Hexadecanoyl-[acp] + NAD+ <=> trans-Hexadec-2-enoyl-[acp] + NADH + H+ (R04969, EC 1.3.1.9). Catalysed by enoyl-[acyl-carrier protein] reductase I: fabI. Alternatively: Hexadecanoyl-[acp] + NADP+ <=> trans-Hexadec-2-enoyl-[acp] + NADPH + H+ (R04970, EC 1.3.1.10). Catalysed by enoyl-[acyl-carrier protein] reductase I: fabI.

[Fatty acid biosynthesis, initiation (module M00082, partly present)]
1. Acetyl-CoA <=> Malonyl-CoA. ATP + Acetyl-CoA + HCO3- <=> ADP + Orthophosphate + Malonyl-CoA (R00742, EC 6.4.1.2). Catalysed by acetyl-CoA carboxylase carboxyl transferase subunit alpha: NG743_14500; acetyl-CoA carboxylase carboxyl transferase subunit beta: accD (NG743_20665); acetyl-CoA carboxylase biotin carboxyl carrier protein: accB (NG743_06525).
2. Malonyl-CoA => Malonyl-[acyl-carrier protein]. Malonyl-CoA + Acyl-carrier protein <=> CoA + Malonyl-[acyl-carrier protein] (R01626, EC 2.3.1.39). Catalysed by [acyl-carrier-protein] S-malonyltransferase: fabD (NG743_18775).
3. From the substrate of step 1: Acetyl-CoA => Acetyl-[acyl-carrier protein]. Reaction R01624. No gene is listed for this step.
4. Acetyl-[acyl-carrier protein] + Malonyl-[acyl-carrier protein] => Acetoacetyl-[acp]. Reaction R04355 (fabF, NG743_17915), as in step 1 of module M00083.
- Alternative to steps 3-4: Acetyl-CoA + Malonyl-[acyl-carrier protein] => Acetoacetyl-[acp]. Acetyl-CoA + Malonyl-[acyl-carrier protein] <=> Acetoacetyl-[acp] + CoA + CO2 (R10707, EC 2.3.1.180). Catalysed by 3-oxoacyl-[acyl-carrier-protein] synthase III: NG743_18780, NG743_19825, NG743_19835.

[Further reactions]
- Hexadecanoic acid => Palmitoyl-CoA. ATP + Hexadecanoic acid + CoA <=> AMP + Palmitoyl-CoA + Diphosphate (R01280, EC 6.2.1.3). Catalysed by long-chain-fatty-acid---CoA ligase: NG743_16230.
- Acyl-[acyl-carrier protein] + Malonyl-[acyl-carrier protein] => 3-Oxoacyl-[acyl-carrier protein]. Acyl-[acyl-carrier protein] + Malonyl-[acyl-carrier protein] <=> 3-Oxoacyl-[acyl-carrier protein] + CO2 + Acyl-carrier protein (R02768, EC 2.3.1.179). Catalysed by 3-oxoacyl-[acyl-carrier-protein] synthase II: fabF, NG743_17915.
- 3-Oxoacyl-[acyl-carrier protein] <=> (3R)-3-Hydroxyacyl-[acyl-carrier protein]. (3R)-3-Hydroxyacyl-[acyl-carrier protein] + NADP+ <=> 3-Oxoacyl-[acyl-carrier protein] + NADPH + H+ (R02767, EC 1.1.1.100). Catalysed by 3-oxoacyl-[acyl-carrier protein] reductase: fabG, NG743_14030, NG743_20790, NG743_22465.
- (3R)-3-Hydroxyacyl-[acyl-carrier protein] <=> trans-2,3-Dehydroacyl-[acyl-carrier protein]. (3R)-3-Hydroxyacyl-[acyl-carrier protein] <=> trans-2,3-Dehydroacyl-[acyl-carrier protein] + H2O (R10208, EC 4.2.1.59). Catalysed by 3-hydroxyacyl-[acyl-carrier-protein] dehydratase: fabZ.
- trans-2,3-Dehydroacyl-[acyl-carrier protein] <=> Acyl-[acyl-carrier protein]. Acyl-[acyl-carrier protein] + NAD+ <=> trans-2,3-Dehydroacyl-[acyl-carrier protein] + NADH + H+ (R01403, EC 1.3.1.9). Catalysed by enoyl-[acyl-carrier protein] reductase I: fabI.
- trans-2,3-Dehydroacyl-[acyl-carrier protein] <=> Acyl-[acyl-carrier protein]. Acyl-[acyl-carrier protein] + NADP+ <=> trans-2,3-Dehydroacyl-[acyl-carrier protein] + NADPH + H+ (R01404, EC 1.3.1.10). Catalysed by enoyl-[acyl-carrier protein] reductase I: fabI.
- Hexadecanoyl-[acp] + Malonyl-[acyl-carrier protein] => 3-Oxostearoyl-[acp]. Hexadecanoyl-[acp] + Malonyl-[acyl-carrier protein] <=> 3-Oxostearoyl-[acp] + Acyl-carrier protein + CO2 (R07762, EC 2.3.1.179). Catalysed by 3-oxoacyl-[acyl-carrier-protein] synthase II: fabF, NG743_17915.
- 3-Oxostearoyl-[acp] <=> (3R)-3-Hydroxyoctadecanoyl-[acyl-carrier protein]. 3-Oxostearoyl-[acp] + NADPH + H+ <=> (3R)-3-Hydroxyoctadecanoyl-[acyl-carrier protein] + NADP+ (R07763, EC 1.1.1.100). Catalysed by 3-oxoacyl-[acyl-carrier protein] reductase: fabG, NG743_14030, NG743_20790, NG743_22465.
- (3R)-3-Hydroxyoctadecanoyl-[acyl-carrier protein] <=> (2E)-Octadecenoyl-[acp]. (3R)-3-Hydroxyoctadecanoyl-[acyl-carrier protein] <=> (2E)-Octadecenoyl-[acp] + H2O (R07764, EC 2.3.1.-, 4.2.1.-). Catalysed by 3-hydroxyacyl-[acyl-carrier-protein] dehydratase: fabZ.
- (2E)-Octadecenoyl-[acp] <=> Octadecanoyl-[acyl-carrier protein]. (2E)-Octadecenoyl-[acp] + NADH + H+ <=> Octadecanoyl-[acyl-carrier protein] + NAD+ (R07765, EC 1.3.1.9). Catalysed by enoyl-[acyl-carrier protein] reductase I: fabI.
- Long-chain fatty acid => Long-chain acyl-CoA. ATP + Long-chain fatty acid + CoA <=> AMP + Diphosphate + Long-chain acyl-CoA (R00390, EC 6.2.1.3). Catalysed by long-chain-fatty-acid---CoA ligase: NG743_16230.

[Compounds on the reference map, across all species]
Acetyl-CoA; Malonyl-CoA; Palmitoyl-CoA; Acyl-[acyl-carrier protein]; Acyl-carrier protein; Hexadecanoic acid; Malonate; Long-chain fatty acid; 3-Oxoacyl-[acyl-carrier protein]; trans-2,3-Dehydroacyl-[acyl-carrier protein]; (9Z)-Octadecenoic acid; Oleoyl-[acyl-carrier protein]; Malonyl-[acyl-carrier protein]; (3R)-3-Hydroxyacyl-[acyl-carrier protein]; Octadecanoic acid; Decanoic acid; Dodecanoic acid; Long-chain acyl-CoA; Acetyl-[acyl-carrier protein]; Octadecanoyl-[acyl-carrier protein]; cis-Dec-3-enoyl-[acp]; But-2-enoyl-[acyl-carrier protein]; (3R)-3-Hydroxybutanoyl-[acyl-carrier protein]; (3R)-3-Hydroxydecanoyl-[acyl-carrier protein]; (3R)-3-Hydroxyoctanoyl-[acyl-carrier protein]; (3R)-3-Hydroxypalmitoyl-[acyl-carrier protein]; (3R)-3-Hydroxytetradecanoyl-[acyl-carrier protein]; Dodecanoyl-[acyl-carrier protein]; Acetoacetyl-[acp]; Butyryl-[acp]; 3-Oxohexanoyl-[acp]; (3R)-3-Hydroxyhexanoyl-[acyl-carrier protein]; trans-Hex-2-enoyl-[acp]; Hexanoyl-[acp]; 3-Oxooctanoyl-[acp]; trans-Oct-2-enoyl-[acp]; Octanoyl-[acp]; 3-Oxodecanoyl-[acp]; trans-Dec-2-enoyl-[acp]; Decanoyl-[acp]; 3-Oxododecanoyl-[acp]; (3R)-3-Hydroxydodecanoyl-[acyl-carrier protein]; trans-Dodec-2-enoyl-[acp]; 3-Oxotetradecanoyl-[acp]; trans-Tetradec-2-enoyl-[acp]; Tetradecanoyl-[acp]; 3-Oxohexadecanoyl-[acp]; trans-Hexadec-2-enoyl-[acp]; Hexadecanoyl-[acp]; Octanoic acid; Tetradecanoic acid; (9Z)-Hexadecenoic acid; 3-Oxostearoyl-[acp]; (3R)-3-Hydroxyoctadecanoyl-[acyl-carrier protein]; (2E)-Octadecenoyl-[acp]; Hexadecenoyl-[acyl-carrier protein]; Long-chain acyl-[acyl-carrier protein]; n-7 Unsaturated acyl-[acyl-carrier protein]

[Modules complete in this genome]
- beta-Oxidation, acyl-CoA synthesis (M00086)
- Fatty acid biosynthesis, elongation (M00083)

[Related pathways]
- Citrate cycle (TCA cycle); Fatty acid degradation; beta-Alanine metabolism; Glycerolipid metabolism; Glycerophospholipid metabolism; Pyruvate metabolism; Lipoic acid metabolism
